# Biosynthesis of various plant secondary metabolites - Cytobacillus sp. BC1816
KEGG pathway cyx00999
Organism: Cytobacillus sp. BC1816 (Prokaryotes > Bacteria > Bacilli > Cytobacillus)
Projected from a reference pathway through KEGG orthologs, so not all of it need apply to this organism.
Only part of this genome's gene assignments is listed here.
Class: Metabolism > Biosynthesis of other secondary metabolites

[Reactions]
L-Methionine => S-Adenosyl-L-methionine. Orthophosphate + Diphosphate + S-Adenosyl-L-methionine <=> ATP + L-Methionine + H2O (R00177, EC 2.5.1.6). Catalysed by S-adenosylmethionine synthetase: metK (ACR42H_22340).
